FMN biosynthesis in Clostridium cylindrosporum DSM 605

Class: Cofactor biosynthesis. Proteins placed by automatic annotation (unreviewed entries).

Sub-pathway: FMN from riboflavin (ATP route)
Step 1 of 1: riboflavin kinase (EC 2.7.1.26); FAD synthase (EC 2.7.7.2). Genes: ribC (CLCY_7c01070, A0A0J8DAK3)
  riboflavin + ATP = FMN + ADP + H(+) [RHEA:14357]
  FMN + ATP + H(+) = FAD + diphosphate [RHEA:17237]
